Organism: Eurypyga helias. Proteins placed by automatic annotation (unreviewed entries).

Sub-pathway: phosphatidylcholine from phosphocholine
Step 1 of 2: choline-phosphate cytidylyltransferase (EC 2.7.7.15). Genes: N326_08896 (A0A093I8U7), N326_09529 (A0A093ITP3)
  phosphocholine + CTP + H(+) = CDP-choline + diphosphate [RHEA:18997]

Not placed at a step:
Member. Genes: N326_03765 (A0A093L9N8)
  1,2-di-(9Z-octadecenoyl)-sn-glycero-3-phosphoethanolamine + S-adenosyl-L-methionine = 1,2-di-(9Z-octadecenoyl)-sn-glycero-3-phospho-N-methylethanolamine + S-adenosyl-L-homocysteine + H(+) [RHEA:70619]
  1,2-di-(9Z-octadecenoyl)-sn-glycero-3-phospho-N-methylethanolamine + S-adenosyl-L-methionine = 1,2-di-(9Z-octadecenoyl)-sn-glycero-3-phospho-N,N-dimethylethanolamine + S-adenosyl-L-homocysteine + H(+) [RHEA:46112]
  1,2-di-(9Z,12Z,15Z-octadecatrienoyl)-sn-glycero-3-phospho-N,N-dimethylethanolamine + S-adenosyl-L-methionine = 1,2-di-(9Z,12Z,15Z-octadecatrienoyl)-sn-glycero-3-phosphocholine + S-adenosyl-L-homocysteine + H(+) [RHEA:70759]
  1,2-di-(9Z,12Z-octadecadienoyl)-sn-glycero-3-phospho-N-methylethanolamine + S-adenosyl-L-methionine = 1,2-di-(9Z,12Z-octadecadienoyl)-sn-glycero-3-phospho-N,N-dimethylethanolamine + S-adenosyl-L-homocysteine + H(+) [RHEA:70743]
  1,2-di-(9Z,12Z-octadecadienoyl)-sn-glycero-3-phosphoethanolamine + S-adenosyl-L-methionine = 1,2-di-(9Z,12Z-octadecadienoyl)-sn-glycero-3-phospho-N-methylethanolamine + S-adenosyl-L-homocysteine + H(+) [RHEA:70739]
  1-hexadecanoyl-2-(4Z,7Z,10Z,13Z,16Z,19Z-docosahexaenoyl)-sn-glycero-3-phospho-N-methylethanolamine + S-adenosyl-L-methionine = 1-hexadecanoyl-2-(4Z,7Z,10Z,13Z,16Z,19Z-docosahexaenoyl)-sn-glycero-3-phospho-N,N-dimethylethanolamine + S-adenosyl-L-homocysteine + H(+) [RHEA:70767]
  1-hexadecanoyl-2-(4Z,7Z,10Z,13Z,16Z,19Z-docosahexaenoyl)-sn-glycero-3-phosphoethanolamine + S-adenosyl-L-methionine = 1-hexadecanoyl-2-(4Z,7Z,10Z,13Z,16Z,19Z-docosahexaenoyl)-sn-glycero-3-phospho-N-methylethanolamine + S-adenosyl-L-homocysteine + H(+) [RHEA:70763]
  1,2-di-(9Z,12Z,15Z-octadecatrienoyl)-sn-glycero-3-phosphoethanolamine + S-adenosyl-L-methionine = 1,2-di-(9Z,12Z,15Z-octadecatrienoyl)-sn-glycero-3-phospho-N-methylethanolamine + S-adenosyl-L-homocysteine + H(+) [RHEA:70751]
  1,2-di-(9Z,12Z,15Z-octadecatrienoyl)-sn-glycero-3-phospho-N-methylethanolamine + S-adenosyl-L-methionine = 1,2-di-(9Z,12Z,15Z-octadecatrienoyl)-sn-glycero-3-phospho-N,N-dimethylethanolamine + S-adenosyl-L-homocysteine + H(+) [RHEA:70755]
  1-hexadecanoyl-2-(4Z,7Z,10Z,13Z,16Z,19Z-docosahexaenoyl)-sn-glycero-3-phospho-N,N-dimethylethanolamine + S-adenosyl-L-methionine = 1-hexadecanoyl-2-(4Z,7Z,10Z,13Z,16Z,19Z-docosahexaenoyl)-sn-glycero-3-phosphocholine + S-adenosyl-L-homocysteine + H(+) [RHEA:70771]
  1,2-di-(9Z,12Z-octadecadienoyl)-sn-glycero-3-phospho-N,N-dimethylethanolamine + S-adenosyl-L-methionine = 1,2-di-(9Z,12Z-octadecadienoyl)-sn-glycero-3-phosphocholine + S-adenosyl-L-homocysteine + H(+) [RHEA:70747]
  1,2-di-(9Z-octadecenoyl)-sn-glycero-3-phospho-N,N-dimethylethanolamine + S-adenosyl-L-methionine = 1,2-di-(9Z-octadecenoyl)-sn-glycero-3-phosphocholine + S-adenosyl-L-homocysteine + H(+) [RHEA:70623]

Pathway: phosphatidylcholine biosynthesis (phospholipid metabolism) in Eurypyga helias.
